Protein biosynthesis > ribosome biogenesis > large ribosomal subunit (LSU) > LSU proteome > component RPL39
Triticum aestivum, MapMan bin assignment (PLAZA 5.0)

Identifier: 17.1.2.1.42
Parent bin: Protein biosynthesis > ribosome biogenesis > large ribosomal subunit (LSU) > LSU proteome

Genes assigned to this bin (5):
- LOC123128785 (60S ribosomal protein L39)
- LOC123139148 (60S ribosomal protein L39)
- LOC123145928 (60S ribosomal protein L39)
- LOC123150917 (60S ribosomal protein L39)
- LOC123167131 (60S ribosomal protein L39)
